MapMan bin: Chromatin organisation > post-translational histone modification > histone acetylation > NuA4 histone acetyltransferase complex > module shared with NuA4/SWR1 complexes > recruitment factor component SWC4
Species: Utricularia gibba
Database: MapMan bin assignment (PLAZA 5.0)
Identifier: 12.3.1.1.5.3
Parent bin: Chromatin organisation > post-translational histone modification > histone acetylation > NuA4 histone acetyltransferase complex > module shared with NuA4/SWR1 complexes

Genes assigned to this bin (1):
- unitig_736.g22928
